2-deoxy-D-ribose 1-phosphate degradation in Pseudocercospora fijiensis CIRAD86

Class: Carbohydrate degradation. Proteins placed by automatic annotation (unreviewed entries).

Sub-pathway: D-glyceraldehyde 3-phosphate and acetaldehyde from 2-deoxy-alpha-D-ribose 1-phosphate
Step 2 of 2: deoxyribose-phosphate aldolase (EC 4.1.2.4). Genes: MYCFIDRAFT_56405 (M3A648)
  2-deoxy-D-ribose 5-phosphate = D-glyceraldehyde 3-phosphate + acetaldehyde [RHEA:12821]
